Organism: Melioribacter roseus P3M-2. Proteins placed by automatic annotation (unreviewed entries).

Sub-pathway: (S)-tetrahydrodipicolinate from L-aspartate
Step 1 of 4: aspartate kinase (EC 2.7.2.4). Genes: MROS_1132 (I7A371)
  L-aspartate + ATP = 4-phospho-L-aspartate + ADP [RHEA:23776]
Step 1 of 4: aspartate kinase (EC 2.7.2.4); homoserine dehydrogenase (EC 1.1.1.3). Genes: MROS_1524 (I7A4C4)
  L-aspartate + ATP = 4-phospho-L-aspartate + ADP [RHEA:23776]
  L-homoserine + NADP(+) = L-aspartate 4-semialdehyde + NADPH + H(+) [RHEA:15761]

Sub-pathway: DL-2,6-diaminopimelate from LL-2,6-diaminopimelate
Step 1 of 1: diaminopimelate epimerase (EC 5.1.1.7). Genes: dapF (MROS_2285, I6Z8N0)
  (2S,6S)-2,6-diaminopimelate = meso-2,6-diaminopimelate [RHEA:15393]

Not placed at a step:
Other members. Genes: MROS_1133 (I6YUY2)

Pathway: L-lysine biosynthesis via DAP pathway (amino-acid biosynthesis) in Melioribacter roseus P3M-2.
